guanine and guanosine salvage II

Organism: Populus trichocarpa
Source: PoplarCyc Gramene table (computationally predicted pathway/genome database)

Identifier: PWY-6599
Pathway class: Guanine and Guanosine Salvage
Evidence in the reference record: computational

Summary (from the reference record of this pathway):
Many organisms can synthesize guanosine nucleotides de novo. In that route GMP (GMP) is synthesized via inosine-5'-phosphate (IMP) and xanthosine-5-phosphate (XMP), which is converted to GMP by the action of GMP synthetase, an enzyme that can use either glutamine or ammonia as substrate (see guanosine nucleotides de novo biosynthesis). Note that the free base guanine or the ribonucleoside guanosine are not produced via the de novo pathway. Many organisms also use salvage enzymes to obtain purine bases and nucleosides and convert them to the corresponding nucleotides. The pathway described here is used by both prokaryotic and eukaryotic organisms for this purpose. For example, all parasitic protozoa (e.g. Plasmodium, Toxoplasma, Leishmania, Trypanosoma) lack the ability to synthesize purine nucleotides de novoand use this salvage pathway to convert purine bases and nucleosides obtained from their hosts to the corresponding nucleotides [PMID 3920982, 6316234]. After their uptake by specific transporters [PMID 7443300, 10743614] the purine nucleosides are first hydrolyzed to ribose and a base by nucleoside hydrolases. The bases are then converted to the concomitant nucleotides by xanthine-guanine phosphoribosyltransferase, which utilizes 5-phospho-α-D-ribose 1-diphosphate to convert the free base to the mononucleotide GMP. Nucleoside hydrolases from parasites are attractive drug targets against parasitic protozoa since no such activity has been reported thus far in mammalian cells [PMID 6396514]. The pathway has also been described in green plants. Other routes from guanosine to GMP are described in guanine and guanosine salvage I and guanine and guanosine salvage III.

Reactions in order:
1. guanosine + H2O => D-ribofuranose + guanine (EC 3.2.2.1; RXN0-366)
   no enzyme is linked to this step in the database
2. guanine + 5-phospho-α-D-ribose 1-diphosphate => GMP + diphosphate (EC 2.4.2.8; GUANPRIBOSYLTRAN-RXN)
   enzyme: hypoxanthine phosphoribosyltransferase, encoded by GDPS-51136

Genes (1): GDPS-51136
